A KEGG organism pathway
Organism: Pseudolysobacter antarcticus (Prokaryotes > Bacteria > other Gammaproteobacteria > Pseudolysobacter)
Derived from the reference map by orthology, which does not show that the pathway is active here.

Interactions and regulation (reference wiring, genes placed by orthology):
- Orthophosphate is linked to phoR (relation type not given).
- phoR activates phoB by phosphorylation.
- Magnesium cation is linked to ELE36_03280 [phoQ] (relation type not given).
- ELE36_03280 [phoQ] activates ELE36_03275 [phoP] by phosphorylation.
- Polymyxin B is linked to ELE36_03280 [phoQ] (relation type not given).
- Potassium cation is linked to ELE36_01005 [envZ] (relation type not given).
- ELE36_01005 [envZ] activates ompR by phosphorylation.
- ELE36_08285 [baeS] activates ELE36_08280 [baeR] by phosphorylation.
- ELE36_08280 [baeR] represses expression of mdtA/ELE36_06850 [mdtA], mdtB and ELE36_07245 [mdtC].
- Potassium cation activates ELE36_08025 [kdpD].
- ELE36_08025 [kdpD] activates ELE36_08030 [kdpE] by phosphorylation.
- ELE36_08030 [kdpE] induces expression of kdpA, kdpB and kdpC.
- ELE36_05900 [desK] activates ELE36_05905 [desR] by phosphorylation.
- Nitrogen is linked to ELE36_01265 [glnL] and ELE36_20040 [ntrY] (relation type not given).
- ELE36_20040 [ntrY] activates ELE36_20065 [ntrX] by phosphorylation.
- ELE36_01265 [glnL] activates ntrC by phosphorylation.
- ntrC induces expression of glnA.
- ELE36_03900 [pilS] activates the complex of ELE36_03895 [pilR] + ELE36_04230 [rpoN] by phosphorylation.
- The complex of ELE36_03895 [pilR] + ELE36_04230 [rpoN] induces expression of ELE36_10905 [pilA]/ELE36_03885 [pilA]/ELE36_11270 [pilA].
- Hydrogen is linked to the complex of ELE36_18095 [hupU] + ELE36_18100 [hupV] (relation type not given).
- The complex of ELE36_15985 [pilJ] + ELE36_15980 [chpA] + ELE36_15990 [pilI] activates ELE36_15995 [pilG] and ELE36_08890 [pilH] by phosphorylation.
- ELE36_15980 [chpA] activates ELE36_15975 [chpB] by phosphorylation.
- ELE36_15975 [chpB] inhibits ELE36_15985 [pilJ] by demethylation.
- ELE36_18175 [algZ] activates ELE36_18170 [algR] by phosphorylation.
- cis-11-Methyl-2-dodecenoic acid/12-Methyltetradecanoic acid is linked to ELE36_09160 [rpfC] (relation type not given).
- ELE36_09160 [rpfC] activates ELE36_09140 [rpfG] by phosphorylation.
- ELE36_09160 [rpfC] dissociates from ELE36_09155 [rpfF].
- ELE36_09140 [rpfG] acts indirectly on ELE36_04230 [rpoN].
- ELE36_15805 [regB] activates ELE36_15810 [regA] by phosphorylation.
- ELE36_15810 [regA] induces expression of petA, ELE36_05220 [CYTB], ELE36_05225 [CYC1], ELE36_02755 [cydA], cydB and cydX.

Genes:
- phoR (ELE36_11535): phosphate regulon sensor histidine kinase PhoR [K07636; EC 2.7.13.3]
- phoB (ELE36_11530): phosphate regulon transcriptional regulatory protein PhoB [K07657]
- ELE36_00810: phosphodiesterase [K01113; EC 3.1.3.1]
- ELE36_02285: alkaline phosphatase [K01113; EC 3.1.3.1]
- ELE36_11540: PstS family phosphate ABC transporter substrate-binding protein [K02040]
- ELE36_02140: peptidoglycan-binding protein [K02040]
- pstS (ELE36_06020): phosphate ABC transporter substrate-binding protein PstS [K02040]
- ELE36_03280: GHKL domain-containing protein [K07637; EC 2.7.13.3]
- ELE36_03275: response regulator transcription factor [K07660]
- ELE36_01005: HAMP domain-containing protein [K07638; EC 2.7.13.3]
- ompR (ELE36_01000): two-component system response regulator OmpR [K07659]
- ELE36_09300: DegQ family serine endoprotease [K04771; EC 3.4.21.107]
- ELE36_19455: trypsin-like serine protease [K04771; EC 3.4.21.107]
- ELE36_11955: PDZ domain-containing protein [K04771; EC 3.4.21.107]
- ELE36_08285: HAMP domain-containing protein [K07642; EC 2.7.13.3]
- ELE36_08280: response regulator [K07664]
- ELE36_06850: efflux RND transporter periplasmic adaptor subunit [K07799]
- mdtA (ELE36_07255): MdtA/MuxA family multidrug efflux RND transporter periplasmic adaptor subunit [K07799]
- mdtB (ELE36_07250): MdtB/MuxB family multidrug efflux RND transporter permease subunit [K07788]
- ELE36_07245: hypothetical protein [K07789]
- ELE36_03060: efflux RND transporter periplasmic adaptor subunit [K07798]
- ELE36_10325: efflux RND transporter periplasmic adaptor subunit [K07798]
- ELE36_03055: efflux RND transporter permease subunit [K07787]
- ELE36_10320: efflux RND transporter permease subunit [K07787]
- ELE36_08025: sensor histidine kinase KdpD [K07646; EC 2.7.13.3]
- ELE36_08030: response regulator [K07667]
- kdpA (ELE36_07995): potassium-transporting ATPase subunit KdpA [K01546]
- kdpB (ELE36_08000): K(+)-transporting ATPase subunit B [K01547; EC 7.2.2.6]
- kdpC (ELE36_08015): potassium-transporting ATPase subunit KdpC [K01548]
- ELE36_18495: heme A synthase [K02259; EC 1.17.99.9]
- dnaA (ELE36_00115): chromosomal replication initiator protein DnaA [K02313]
- mprF (ELE36_02730): bifunctional lysylphosphatidylglycerol flippase/synthetase MprF [K14205; EC 2.3.2.3]
- ELE36_17695: HAMP domain-containing protein [K14980; EC 2.7.13.3]
- ELE36_06765: D-alanyl-D-alanine carboxypeptidase family protein [K07260; EC 3.4.17.14]
- ELE36_18175: sensor histidine kinase [K08082; EC 2.7.13.3]
- ELE36_18170: response regulator transcription factor [K08083]
- ELE36_19815: ATP-binding cassette domain-containing protein [K09697; EC 7.2.2.4]
- ELE36_19820: ABC transporter permease [K09696]
- ELE36_07640: response regulator [K07689]
- csrA (ELE36_11245): carbon storage regulator [K03563]
- ELE36_03385: class A beta-lactamase-related serine hydrolase [K01467; EC 3.5.2.6]
- ELE36_05900: sensor histidine kinase [K07778; EC 2.7.13.3]
- ELE36_05905: response regulator transcription factor [K07693]
- glnD (ELE36_14510): [protein-PII] uridylyltransferase [K00990; EC 2.7.7.59]
- ELE36_01265: PAS domain-containing sensor histidine kinase [K07708; EC 2.7.13.3]
- ntrC (ELE36_01270): nitrogen regulation protein NR(I) [K07712]
- glnA (ELE36_01110): type I glutamate--ammonia ligase [K01915; EC 6.3.1.2]
- glnA (ELE36_01130): type I glutamate--ammonia ligase [K01915; EC 6.3.1.2]
- ELE36_20040: HAMP domain-containing protein [K13598; EC 2.7.13.3]
- ELE36_20065: sigma-54-dependent Fis family transcriptional regulator [K13599]
- ELE36_17145: short-chain fatty acid transporter [K02106]
- ELE36_08945: acetyl-CoA C-acyltransferase [K00626; EC 2.3.1.9]
- ELE36_19585: acetyl-CoA C-acyltransferase [K00626; EC 2.3.1.9]
- ELE36_01295: acetyl-CoA C-acetyltransferase [K00626; EC 2.3.1.9]
- ELE36_15575: dicarboxylate/amino acid:cation symporter [K11103]
- ELE36_03900: two-component sensor histidine kinase [K02668; EC 2.7.13.3]
- ELE36_03895: sigma-54-dependent Fis family transcriptional regulator [K02667]
- ELE36_04230: RNA polymerase factor sigma-54 [K03092]
- ELE36_10905: DUF4339 domain-containing protein [K02650]
- ELE36_03885: prepilin-type N-terminal cleavage/methylation domain-containing protein [K02650]
- ELE36_11270: prepilin-type N-terminal cleavage/methylation domain-containing protein [K02650]
- ELE36_06735: sigma-54-dependent Fis family transcriptional regulator [K11384]
- ELE36_18095: hydrogenase [K23548; EC 1.12.99.6]
- ELE36_18100: cytochrome-c3 hydrogenase [K23549; EC 1.12.99.6]
- ELE36_18085: sigma-54-dependent Fis family transcriptional regulator [K19641]
- ELE36_15985: methyl-accepting chemotaxis protein [K02660]
- ELE36_15990: chemotaxis protein CheW [K02659]
- ELE36_15980: response regulator [K06596]
- ELE36_15995: response regulator [K02657]
- ELE36_08890: response regulator [K02658]
- ELE36_15975: chemotaxis protein CheB [K06597]
- ELE36_15970: chemotaxis protein CheW [K06598]
- ELE36_09945: TRAP transporter small permease [K11689]
- ELE36_09950: TRAP transporter large permease [K11690]
- ELE36_09160: response regulator [K10715; EC 2.7.13.3]
- ELE36_09140: two-component system response regulator [K13815]
- crp (ELE36_02470): cAMP-activated global transcriptional regulator CRP [K10914]
- ELE36_04980: DUF1003 domain-containing protein [K10914]
- ELE36_09155: enoyl-CoA hydratase [K13816]
- ELE36_15805: HAMP domain-containing histidine kinase [K15011; EC 2.7.13.3]
- ELE36_15810: response regulator transcription factor [K15012]
- petA (ELE36_05215): ubiquinol-cytochrome c reductase iron-sulfur subunit [K00411; EC 7.1.1.8]
- ELE36_05220: cytochrome bc complex cytochrome b subunit [K00412]
- ELE36_05225: cytochrome c1 [K00413]
- ELE36_02755: cytochrome bd-I ubiquinol oxidase subunit CydA [K00425; EC 7.1.1.7]
- cydB (ELE36_02750): cytochrome d ubiquinol oxidase subunit II [K00426; EC 7.1.1.7]
- cydX (ELE36_02740): cytochrome bd-I oxidase subunit CydX [K00424; EC 7.1.1.7]
- ELE36_01845: type I secretion protein TolC [K12340]
- ELE36_08785: low molecular weight phosphotyrosine protein phosphatase [K25307; EC 3.1.3.48]
- ELE36_02930: pectinesterase A [K01051; EC 3.1.1.11]
- ELE36_16110: response regulator [K20974; EC 2.7.13.3]

Compounds on the reference map, across all species:
Oxygen; Orthophosphate; L-Glutamate; D-Glucose; Manganese; Oxaloacetate; Zinc cation; Succinate; L-Aspartate; L-Glutamine; Copper; Nitrite; D-Glucose 6-phosphate; Fumarate; (S)-Malate; Citrate; Acetoacetate; CO; Potassium cation; Nitrate; Hydrogen; Nickel; Magnesium cation; Ubiquinone; Nitric oxide; L-Noradrenaline; Nitrogen; L-Adrenaline; Menaquinone; L-Fucose; Trimethylamine N-oxide; Bacitracin; Tetrathionate; (3R)-3-Hydroxydodecanoyl-[acyl-carrier protein]; 2-Demethylmenaquinone; Fe-enterobactin; Vancomycin; Lead; Polymyxin B; N-(3-(S)-Hydroxybutyryl)homoserine lactone; 3-Hydroxy-palmitic acid methyl ester; Ramoplanin A2; Colistin sulfate; Fe3+; AI-2; 3',5'-Cyclic diGMP; CAI-1; 12-Methyltetradecanoic acid; cis-11-Methyl-2-dodecenoic acid; AIP-1; CSP; AIP-2; AIP-3; AIP-4; AgrD1 peptide

The pathway described above: Two-component system - Pseudolysobacter antarcticus
KEGG pathway xbc02020
Class: Environmental Information Processing > Signal transduction

Two-component signal transduction systems enable bacteria to sense, respond, and adapt to changes in their environment or in their intracellular state. Each two-component system consists of a sensor protein-histidine kinase (HK) and a response regulator (RR). In the prototypical two-component pathway, the sensor HK phosphorylates its own conserved His residue in response to a signal(s) in the environment. Subsequently, the phosphoryl group of HK is transferred onto a specific Asp residue on the RR. The activated RR can then effect changes in cellular physiology, often by regulating gene expression. Two-component pathways thus often enable cells to sense and respond to stimuli by inducing changes in transcription.

Related pathways:
- Oxidative phosphorylation; Peptidoglycan biosynthesis; Nitrogen metabolism; Flagellar assembly; Bacterial secretion system
